Glycine, serine and threonine metabolism - Pogonomyrmex barbatus (red harvester ant)
KEGG pathway pbar00260
Organism: Pogonomyrmex barbatus (red harvester ant) (Eukaryotes > Animals > Insects > Hymenoptera)
Derived from the reference map by orthology, which does not show that the pathway is active here.
Class: Metabolism > Amino acid metabolism

Serine is derived from 3-phospho-D-glycerate, an intermediate of glycolysis, and glycine is derived from serine. Threonine is an essential amino acid, which animals cannot synthesize. In bacteria and plants, threonine is derived from aspartate.

Serine biosynthesis, glycerate-3P => serine (module M00020, complete in this genome):
1. 3-Phospho-D-glycerate <=> 3-Phosphonooxypyruvate. 3-Phospho-D-glycerate + NAD+ <=> 3-Phosphonooxypyruvate + NADH + H+ (R01513, EC 1.1.1.95). Catalysed by D-3-phosphoglycerate dehydrogenase / 2-oxoglutarate reductase: 105424904.
2. 3-Phosphonooxypyruvate <=> O-Phospho-L-serine. O-Phospho-L-serine + 2-Oxoglutarate <=> 3-Phosphonooxypyruvate + L-Glutamate (R04173, EC 2.6.1.52). Catalysed by phosphoserine aminotransferase: 105426267.
3. O-Phospho-L-serine => L-Serine. O-Phospho-L-serine + H2O <=> L-Serine + Orthophosphate (R00582, EC 3.1.3.3). Catalysed by phosphoserine phosphatase: aay (105426542).

Glycine cleavage system (module M00621, complete in this genome):
1. Glycine + Lipoylprotein <=> [Protein]-S8-aminomethyldihydrolipoyllysine + CO2 (R03425, EC 1.4.4.2). Catalysed by glycine cleavage system P protein (glycine dehydrogenase): 105428463.
2. [Protein]-S8-aminomethyldihydrolipoyllysine + Tetrahydrofolate <=> Dihydrolipoylprotein + 5,10-Methylenetetrahydrofolate + Ammonia (R04125, EC 2.1.2.10). Catalysed by glycine cleavage system T protein (aminomethyltransferase): 105425604.
3. Dihydrolipoylprotein => Lipoylprotein. Dihydrolipoylprotein + NAD+ <=> Lipoylprotein + NADH + H+ (R03815, EC 1.8.1.4). Catalysed by dihydrolipoyl dehydrogenase: 105431176.
4. From the substrate of step 2: Glycine + Tetrahydrofolate => Ammonia + 5,10-Methylenetetrahydrofolate. Glycine + Tetrahydrofolate + NAD+ <=> 5,10-Methylenetetrahydrofolate + Ammonia + CO2 + NADH + H+ (R01221, EC 1.4.1.27). Catalysed by glycine cleavage system P protein (glycine dehydrogenase): 105428463; dihydrolipoyl dehydrogenase: 105431176; glycine cleavage system T protein (aminomethyltransferase): 105425604; glycine cleavage system H protein: ppl (105428623).

Cysteine biosynthesis, homocysteine + serine => cysteine (module M00338, complete in this genome):
1. L-Serine + L-Homocysteine => L-Cystathionine. L-Serine + L-Homocysteine <=> L-Cystathionine + H2O (R01290, EC 4.2.1.22). Catalysed by cystathionine beta-synthase: 105425284.
2. L-Cystathionine <=> L-Cysteine. L-Cystathionine + H2O <=> L-Cysteine + Ammonia + 2-Oxobutanoate (R01001, EC 4.4.1.1). Catalysed by cystathionine gamma-lyase: Cth (105431015), 105431062.

Further reactions:
Glycine <=> L-Serine. 5,10-Methylenetetrahydrofolate + Glycine + H2O <=> Tetrahydrofolate + L-Serine (R00945, EC 2.1.2.1). Catalysed by glycine hydroxymethyltransferase: Shmt (105430918).
L-Serine => Pyruvate. L-Serine <=> Pyruvate + Ammonia (R00220, EC 4.3.1.19). Catalysed by threonine dehydratase: 105428221, 105428555.
Sarcosine => Glycine. Sarcosine + Tetrahydrofolate + Electron-transferring flavoprotein <=> Glycine + 5,10-Methylenetetrahydrofolate + Reduced electron-transferring flavoprotein (R00611, EC 1.5.8.3). Catalysed by sarcosine dehydrogenase: 105431690.
Betaine aldehyde => Betaine. Betaine aldehyde + NAD+ + H2O <=> Betaine + NADH + 2 H+ (R02565, EC 1.2.1.8). Catalysed by aldehyde dehydrogenase family 7 member A1: Aldh7A1 (105422187).
Betaine aldehyde => Betaine. Betaine aldehyde + NADP+ + H2O <=> Betaine + NADPH + 2 H+ (R02566, EC 1.2.1.8). Catalysed by aldehyde dehydrogenase family 7 member A1: Aldh7A1.
L-Threonine <=> Glycine. L-Threonine <=> Glycine + Acetaldehyde (R00751, EC 4.1.2.48). Catalysed by threonine aldolase: 105431384.
Glycine => Glyoxylate. Glycine + H2O + Oxygen <=> Glyoxylate + Ammonia + Hydrogen peroxide (R00366, EC 1.4.3.3). Catalysed by D-amino-acid oxidase: 105423584.
Glycine <=> Sarcosine. S-Adenosyl-L-methionine + Glycine <=> S-Adenosyl-L-homocysteine + Sarcosine (R00367, EC 2.1.1.20). Catalysed by glycine N-methyltransferase: Gnmt (105430839).
Glycine <=> L-2-Amino-3-oxobutanoic acid. Acetyl-CoA + Glycine <=> CoA + L-2-Amino-3-oxobutanoic acid (R00371, EC 2.3.1.29). Catalysed by glycine C-acetyltransferase: Gcat (105432411).
Glycine <=> Glyoxylate. Glycine + 2-Oxoglutarate <=> Glyoxylate + L-Glutamate (R00372, EC 2.6.1.44). Catalysed by alanine-glyoxylate transaminase / serine-glyoxylate transaminase / serine-pyruvate transaminase: Agxt (105429600).
Glycine => 5-Aminolevulinate. Succinyl-CoA + Glycine <=> 5-Aminolevulinate + CoA + CO2 (R00830, EC 2.3.1.37). Catalysed by 5-aminolevulinate synthase: Alas (105428015).
Glycine <=> L-Allothreonine. L-Allothreonine <=> Glycine + Acetaldehyde (R06171, EC 4.1.2.48). Catalysed by threonine aldolase: 105431384.
L-Threonine => 2-Oxobutanoate. L-Threonine <=> 2-Oxobutanoate + Ammonia (R00996, EC 4.3.1.19). Catalysed by threonine dehydratase: 105428221, 105428555.
L-Threonine => L-2-Amino-3-oxobutanoic acid. L-Threonine + NAD+ <=> L-2-Amino-3-oxobutanoic acid + NADH + H+ (R01465, EC 1.1.1.103). Catalysed by threonine 3-dehydrogenase: Tdh (105432044).
L-Serine <=> Hydroxypyruvate. L-Serine + Pyruvate <=> Hydroxypyruvate + L-Alanine (R00585, EC 2.6.1.51). Catalysed by alanine-glyoxylate transaminase / serine-glyoxylate transaminase / serine-pyruvate transaminase: Agxt.
L-Serine <=> Glycine. L-Serine + Glyoxylate <=> Hydroxypyruvate + Glycine (R00588, EC 2.6.1.45). Catalysed by alanine-glyoxylate transaminase / serine-glyoxylate transaminase / serine-pyruvate transaminase: Agxt.
L-Serine => L-Cysteine. L-Serine + Hydrogen sulfide <=> L-Cysteine + H2O (R00891, EC 4.2.1.22). Catalysed by cystathionine beta-synthase: 105425284.
D-Glycerate <=> Hydroxypyruvate. D-Glycerate + NAD+ <=> Hydroxypyruvate + NADH + H+ (R01388, EC 1.1.1.81). Catalysed by glyoxylate/hydroxypyruvate reductase: 105431423, 105431892.
D-Glycerate <=> Hydroxypyruvate. D-Glycerate + NADP+ <=> Hydroxypyruvate + NADPH + H+ (R01392, EC 1.1.1.79, 1.1.1.81). Catalysed by glyoxylate/hydroxypyruvate reductase: 105431423, 105431892.
D-Glycerate => 2-Phospho-D-glycerate. D-Glycerate + ATP <=> 2-Phospho-D-glycerate + ADP (R08572, EC 2.7.1.165). Catalysed by glycerate 2-kinase: 105424242.
2-Phospho-D-glycerate <=> 3-Phospho-D-glycerate (R01518, EC 5.4.2.11). Catalysed by 2,3-bisphosphoglycerate-dependent phosphoglycerate mutase: Pglym78 (105432368).

Modules complete in this genome:
Serine biosynthesis, glycerate-3P => serine (M00020)
Cysteine biosynthesis, homocysteine + serine => cysteine (M00338)
Glycine cleavage system (M00621)
